# Lysine biosynthesis - Streptomyces coralus
KEGG pathway scoa00300
Organism: Streptomyces coralus (Prokaryotes > Bacteria > Actinomycetota > Streptomyces)
Projected from a reference pathway through KEGG orthologs, so not all of it need apply to this organism.
Class: Metabolism > Amino acid metabolism

## Lysine biosynthesis, succinyl-DAP pathway, aspartate => lysine (module M00016, complete in this genome)
1) L-Aspartate => 4-Phospho-L-aspartate. ATP + L-Aspartate <=> ADP + 4-Phospho-L-aspartate (R00480, EC 2.7.2.4). Catalysed by aspartate kinase: QU709_14200, QU709_18855.
2) 4-Phospho-L-aspartate => L-Aspartate 4-semialdehyde. L-Aspartate 4-semialdehyde + Orthophosphate + NADP+ <=> 4-Phospho-L-aspartate + NADPH + H+ (R02291, EC 1.2.1.11). Catalysed by aspartate-semialdehyde dehydrogenase: QU709_18850, QU709_28045.
3) L-Aspartate 4-semialdehyde => (2S,4S)-4-Hydroxy-2,3,4,5-tetrahydrodipicolinate. L-Aspartate 4-semialdehyde + Pyruvate <=> (2S,4S)-4-Hydroxy-2,3,4,5-tetrahydrodipicolinate + H2O (R10147, EC 4.3.3.7). Catalysed by 4-hydroxy-tetrahydrodipicolinate synthase: QU709_06630, dapA (QU709_10660), QU709_28875, dapA (QU709_33485), QU709_33670.
4) (2S,4S)-4-Hydroxy-2,3,4,5-tetrahydrodipicolinate => 2,3,4,5-Tetrahydrodipicolinate. 2,3,4,5-Tetrahydrodipicolinate + NAD+ + H2O <=> (2S,4S)-4-Hydroxy-2,3,4,5-tetrahydrodipicolinate + NADH + H+ (R04198, EC 1.17.1.8). Catalysed by 4-hydroxy-tetrahydrodipicolinate reductase: dapB (QU709_10685). Alternatively: 2,3,4,5-Tetrahydrodipicolinate + NADP+ + H2O <=> (2S,4S)-4-Hydroxy-2,3,4,5-tetrahydrodipicolinate + NADPH + H+ (R04199, EC 1.17.1.8). Catalysed by 4-hydroxy-tetrahydrodipicolinate reductase: dapB.
5) 2,3,4,5-Tetrahydrodipicolinate => N-Succinyl-2-L-amino-6-oxoheptanedioate. Succinyl-CoA + 2,3,4,5-Tetrahydrodipicolinate + H2O <=> CoA + N-Succinyl-2-L-amino-6-oxoheptanedioate (R04365, EC 2.3.1.117). Catalysed by 2,3,4,5-tetrahydropyridine-2,6-dicarboxylate N-succinyltransferase: dapD (QU709_33465).
6) N-Succinyl-2-L-amino-6-oxoheptanedioate <=> N-Succinyl-LL-2,6-diaminoheptanedioate. N-Succinyl-LL-2,6-diaminoheptanedioate + 2-Oxoglutarate <=> N-Succinyl-2-L-amino-6-oxoheptanedioate + L-Glutamate (R04475, EC 2.6.1.17). Catalysed by acetylornithine/N-succinyldiaminopimelate aminotransferase: QU709_35735; N-succinyldiaminopimelate aminotransferase: QU709_19165.
7) N-Succinyl-LL-2,6-diaminoheptanedioate => LL-2,6-Diaminoheptanedioate. N-Succinyl-LL-2,6-diaminoheptanedioate + H2O <=> Succinate + LL-2,6-Diaminoheptanedioate (R02734, EC 3.5.1.18). Catalysed by succinyl-diaminopimelate desuccinylase: dapE (QU709_13885).
8) LL-2,6-Diaminoheptanedioate <=> meso-2,6-Diaminoheptanedioate (R02735, EC 5.1.1.7). Catalysed by diaminopimelate epimerase: dapF (QU709_10385).
9) meso-2,6-Diaminoheptanedioate => L-Lysine. meso-2,6-Diaminoheptanedioate <=> L-Lysine + CO2 (R00451, EC 4.1.1.20). Catalysed by diaminopimelate decarboxylase: QU709_00470, lysA (QU709_12830), QU709_25530, QU709_44680.

## Further reactions
- N6-(L-1,3-Dicarboxypropyl)-L-lysine <=> L-Lysine. N6-(L-1,3-Dicarboxypropyl)-L-lysine + NAD+ + H2O <=> L-Lysine + 2-Oxoglutarate + NADH + H+ (R00715, EC 1.5.1.7). Catalysed by saccharopine dehydrogenase (NAD+, L-lysine forming): QU709_05970.
- meso-2,6-Diaminoheptanedioate => UDP-N-acetylmuramoyl-L-alanyl-gamma-D-glutamyl-meso-2,6-diaminopimelate. ATP + UDP-N-acetylmuramoyl-L-alanyl-D-glutamate + meso-2,6-Diaminoheptanedioate <=> ADP + Orthophosphate + UDP-N-acetylmuramoyl-L-alanyl-gamma-D-glutamyl-meso-2,6-diaminopimelate (R02788, EC 6.3.2.13). Catalysed by UDP-N-acetylmuramoyl-L-alanyl-D-glutamate--2,6-diaminopimelate ligase: QU709_32340.
- UDP-N-acetylmuramoyl-L-alanyl-gamma-D-glutamyl-meso-2,6-diaminopimelate => UDP-N-acetylmuramoyl-L-alanyl-D-glutamyl-6-carboxy-L-lysyl-D-alanyl-D-alanine. ATP + UDP-N-acetylmuramoyl-L-alanyl-gamma-D-glutamyl-meso-2,6-diaminopimelate + D-Alanyl-D-alanine <=> ADP + Orthophosphate + UDP-N-acetylmuramoyl-L-alanyl-D-glutamyl-6-carboxy-L-lysyl-D-alanyl-D-alanine (R04617, EC 6.3.2.10). Catalysed by UDP-N-acetylmuramoyl-tripeptide--D-alanyl-D-alanine ligase: murF (QU709_32345), murF (QU709_45495).
- L-Homoserine <=> L-Aspartate 4-semialdehyde. L-Homoserine + NAD+ <=> L-Aspartate 4-semialdehyde + NADH + H+ (R01773, EC 1.1.1.3). Catalysed by homoserine dehydrogenase: QU709_12825.
- L-Homoserine <=> L-Aspartate 4-semialdehyde. L-Homoserine + NADP+ <=> L-Aspartate 4-semialdehyde + NADPH + H+ (R01775, EC 1.1.1.3). Catalysed by homoserine dehydrogenase: QU709_12825.

## Modules complete in this genome
- Lysine biosynthesis, succinyl-DAP pathway, aspartate => lysine (M00016)
